Organism: Caloramator proteoclasticus DSM 10124. Proteins placed by automatic annotation (unreviewed entries).

Sub-pathway: propanoate from L-threonine
Step 1 of 4: threonine ammonia-lyase (EC 4.3.1.19). Genes: SAMN02746091_01054 (A0A1M4W421)
  L-threonine = 2-oxobutanoate + NH4(+) [RHEA:22108]

Pathway: L-threonine degradation via propanoate pathway (amino-acid degradation) in Caloramator proteoclasticus DSM 10124.
